Methane metabolism in Haematobacter missouriensis
Subsystem of 366616.6 (emmamglass/ProbioticsAndWomensHealth), a genome-scale metabolic model of Haematobacter missouriensis. It holds 11 reactions and 21 genes.
The model file names no subsystems; reactions are grouped by the subsystem or pathway that their identifiers have in BiGG, VMH, KEGG or MetaCyc, so a group may be only a fragment of its pathway.
Gene identifiers with a prefix, such as mig:Metig_1379, appear to be sequence matches in KEGG and can belong to other species.

1. carbon-monoxide,water:ferredoxin oxidoreductase (rxn33380_c), EC 1.2.7.4
   CO2 + 3 H+ + Reducedferredoxin <-> CO + H2O + Oxidizedferredoxin  (cytosol)
   Genes: mig:Metig_1379

2. D-Arabino-Hex-3-Ulose-6-Phosphate Isomerase (rxn03644_c), EC 5.3.1.27
   D-arabino-6-Phospho-hex-3-ulose <-> D-fructose-6-phosphate  (cytosol)
   Genes: src:M271_24320

3. Fructose-1,6-Bisphosphatase, Putative / D-Fructose-1,6-Bisphosphate 1-Phosphohydrolase, Putative / Fbpase, Putative (rxn31218_c), EC 3.1.3.11
   H2O + D-fructose-1,6-bisphosphate <-> Phosphate + D-fructose-6-phosphate  (cytosol)
   Genes: hml:HmaOT1_10450 or hml:HmaOT1_08830

4. methanol:ferricytochrome-c oxidoreductase (rxn14207_c), EC 1.1.2.7
   2 Cytochrome c3+ + Methanol <-> Formaldehyde + 2 H+ + 2 Cytochrome c2+  (cytosol)
   Genes: anc:GBB76_11865 or mmai:sS8_1436 or pde:Pden_2993

5. S-(Hydroxymethyl)Glutathione Synthase (rxn32015_c), EC 4.4.1.22
   GSH + Formaldehyde <-> S-(Hydroxymethyl)glutathione  (cytosol)
   Genes: hml:HmaOT1_09240

6. RXN-2962 (rxn38970_c), EC 1.-.-.-, 1.1.1.284
   NAD + S-(Hydroxymethyl)glutathione <-> NADH + H+ + S-Formylglutathione  (cytosol)
   Genes: daa:AKL17_4687 or hml:HmaOT1_01905 or acac:EYQ97_13520 or mtua:CSH63_14830 or cuh:BJN34_34640

7. S-FORMYLGLUTATHIONE-HYDROLASE-RXN (rxn38706_c), EC 3.1.2.12
   S-Formylglutathione + H2O <-> GSH + Formate + H+  (cytosol)
   Genes: pgi:PG_0425 or hml:HmaOT1_01900

8. Formate dehydrogenase (NADP+) (rxn33750_c), EC 1.17.1.10, 1.2.1.43
   NADP + Formate -> NADPH + CO2  (cytosol)
   Genes: geb:GM18_3695

9. 5,10-methylenetetrahydromethanopterin:glycine hydroxymethyltransferase (rxn15964_c), EC 2.1.2.-, 2.1.2.1
   H4MPT + L-Serine <-> 5,10-Methylenetetrahydromethanopterin + H2O + Glycine  (cytosol)
   Genes: hml:HmaOT1_09980 or aji:C0Z10_10315

10. Fructose-Bisphosphate Aldolase, Putative (rxn31335_c), EC 4.1.2.13
   Glycerone-phosphate + Glyceraldehyde3-phosphate <-> D-fructose-1,6-bisphosphate  (cytosol)
   Genes: hml:HmaOT1_10430 or hml:HmaOT1_09645

11. R09124 (rxn15988_c), EC 2.1.1.-
   (CH3)3N + CoM <-> Methyl CoM + (CH3)2NH  (cytosol)
   Genes: hml:HmaOT1_11525

Genes: hml:HmaOT1_09240, pgi:PG_0425, hml:HmaOT1_01900, mig:Metig_1379, src:M271_24320, anc:GBB76_11865, mmai:sS8_1436, pde:Pden_2993, hml:HmaOT1_09980, aji:C0Z10_10315, daa:AKL17_4687, hml:HmaOT1_01905, acac:EYQ97_13520, mtua:CSH63_14830, cuh:BJN34_34640, hml:HmaOT1_10430, hml:HmaOT1_09645, geb:GM18_3695, hml:HmaOT1_10450, hml:HmaOT1_08830, hml:HmaOT1_11525